MapMan bin: Protein homeostasis > ubiquitin-proteasome system > ubiquitin-fold protein deconjugation > SUMO deconjugation > protease (ELS)
Species: Physcomitrium patens
Database: MapMan bin assignment (PLAZA 5.0)
Identifier: 19.2.3.2.1
Parent bin: Protein homeostasis > ubiquitin-proteasome system > ubiquitin-fold protein deconjugation > SUMO deconjugation

Genes assigned to this bin (2):
- LOC112275287 (uncharacterized LOC112275287)
- LOC112275970 (uncharacterized LOC112275970)
